Organism: Bradyrhizobium commune. Proteins placed by automatic annotation (unreviewed entries).

Sub-pathway: CMP-3-deoxy-D-manno-octulosonate from 3-deoxy-D-manno-octulosonate and CTP
Step 1 of 1: 3-deoxy-manno-octulosonate cytidylyltransferase (EC 2.7.7.38). Genes: kdsB (IC761_05100, A0A7S9D7M8)
  3-deoxy-alpha-D-manno-oct-2-ulosonate + CTP = CMP-3-deoxy-beta-D-manno-octulosonate + diphosphate [RHEA:23448]

Pathway: CMP-3-deoxy-D-manno-octulosonate biosynthesis (nucleotide-sugar biosynthesis) in Bradyrhizobium commune.
